NAD(+) biosynthesis in Hydrogenophaga crocea

Class: Cofactor biosynthesis. Proteins placed by automatic annotation (unreviewed entries).

Sub-pathway: iminoaspartate from L-aspartate (oxidase route)
Step 1 of 1: L-aspartate oxidase (EC 1.4.3.16). Genes: nadB (G9Q37_21390, A0A6G8INF5)
  L-aspartate + O2 = iminosuccinate + H2O2 [RHEA:25876]

Sub-pathway: nicotinate D-ribonucleotide from nicotinate
Step 1 of 1: nicotinate phosphoribosyltransferase (EC 6.3.4.21). Genes: pncB (G9Q37_17345, A0A6G8IKM4)
  5-phospho-alpha-D-ribose 1-diphosphate + nicotinate + ATP + H2O = nicotinate beta-D-ribonucleotide + ADP + phosphate + diphosphate [RHEA:36163]

Sub-pathway: quinolinate from L-kynurenine
Step 2 of 3: kynureninase (EC 3.7.1.3). Genes: kynU (G9Q37_02310, A0A6G8ICY8)
  3-hydroxy-L-kynurenine + H2O = 3-hydroxyanthranilate + L-alanine + H(+) [RHEA:25143]
  L-kynurenine + H2O = anthranilate + L-alanine + H(+) [RHEA:16813]

Sub-pathway: quinolinate from iminoaspartate
Step 1 of 1: quinolinate synthase (EC 2.5.1.72). Genes: nadA (G9Q37_21340, A0A6G8IN37)
  iminosuccinate + dihydroxyacetone phosphate = quinolinate + phosphate + 2 H2O + H(+) [RHEA:25888]

Sub-pathway: nicotinate D-ribonucleotide from quinolinate
Step 1 of 1: nicotinate-nucleotide diphosphorylase (carboxylating) (EC 2.4.2.19). Genes: nadC (G9Q37_21335, A0A6G8INE6)
  nicotinate beta-D-ribonucleotide + CO2 + diphosphate = quinolinate + 5-phospho-alpha-D-ribose 1-diphosphate + 2 H(+) [RHEA:12733]

Sub-pathway: deamido-NAD(+) from nicotinate D-ribonucleotide
Step 1 of 1: nicotinate-nucleotide adenylyltransferase (EC 2.7.7.18). Genes: nadD (G9Q37_06535, A0A6G8IFS3)
  nicotinate beta-D-ribonucleotide + ATP + H(+) = deamido-NAD(+) + diphosphate [RHEA:22860]

Sub-pathway: NAD(+) from deamido-NAD(+) (L-Gln route)
Step 1 of 1: NAD(+) synthase (glutamine-hydrolyzing) (EC 6.3.5.1). Genes: nadE (G9Q37_08415, A0A6G8IGC0)
  deamido-NAD(+) + L-glutamine + ATP + H2O = L-glutamate + AMP + diphosphate + NAD(+) + H(+) [RHEA:24384]

Not placed at a step:
Other members. Genes: G9Q37_11520 (A0A6G8II02)
